Protein homeostasis > ubiquitin-proteasome system > ubiquitin-fold protein deconjugation > ubiquitin deconjugation > OTU deubiquitinase activities > deubiquitinase (OTU6-12)
Physcomitrium patens, MapMan bin assignment (PLAZA 5.0)

Identifier: 19.2.3.1.2.5
Parent bin: Protein homeostasis > ubiquitin-proteasome system > ubiquitin-fold protein deconjugation > ubiquitin deconjugation > OTU deubiquitinase activities

Genes assigned to this bin (7):
LOC112275388, LOC112284790, LOC112284953, LOC112286871, LOC112295267, Pp3c11_23480, Pp3c17_8570
